Organism: Mycobacterium triviale. Proteins placed by automatic annotation (unreviewed entries).

Member: molybdopterin molybdotransferase (EC 2.10.1.1). Genes: AWC30_07800 (A0A1X2EMB3), AWC30_05295 (A0A1X2EMV3)
  adenylyl-molybdopterin + molybdate = Mo-molybdopterin + AMP + H(+) [RHEA:35047]
Member: GTP 3',8-cyclase (EC 4.1.99.22). Genes: moaA (AWC30_07365, A0A1X2EKV5)
  GTP + AH2 + S-adenosyl-L-methionine = (8S)-3',8-cyclo-7,8-dihydroguanosine 5'-triphosphate + 5'-deoxyadenosine + L-methionine + A + H(+) [RHEA:49576]
Member: cyclic pyranopterin monophosphate synthase (EC 4.6.1.17). Genes: moaC (AWC30_09575, A0A1X2EK19)
  (8S)-3',8-cyclo-7,8-dihydroguanosine 5'-triphosphate = cyclic pyranopterin phosphate + diphosphate [RHEA:49580]
Other members. Genes: AWC30_09570 (A0A1X2EL75)

Pathway: molybdopterin biosynthesis (cofactor biosynthesis) in Mycobacterium triviale.
